Pathway: Streptomycin biosynthesis - Ligilactobacillus ruminis
KEGG pathway lrm00521
Organism: Ligilactobacillus ruminis (Prokaryotes > Bacteria > Bacilli > Ligilactobacillus)
The steps and any description are KEGG's general ones. This genome's genes are matched to them by orthology.
Class: Metabolism > Biosynthesis of other secondary metabolites

[dTDP-L-Rha biosynthesis, Glc-1P => dTDP-L-Rha (module M00793, complete in this genome)]
(1) D-Glucose 1-phosphate => dTDP-glucose. dTTP + D-Glucose 1-phosphate <=> Diphosphate + dTDP-glucose (R02328, EC 2.7.7.24). Catalysed by glucose-1-phosphate thymidylyltransferase: rmlA (LRC_01110).
(2) dTDP-glucose => dTDP-4-oxo-6-deoxy-D-glucose. dTDP-glucose <=> dTDP-4-oxo-6-deoxy-D-glucose + H2O (R06513, EC 4.2.1.46). Catalysed by dTDP-glucose 4,6-dehydratase: LRC_01120.
(3) dTDP-4-oxo-6-deoxy-D-glucose <=> dTDP-4-dehydro-beta-L-rhamnose (R06514, EC 5.1.3.13). Catalysed by dTDP-4-dehydrorhamnose 3,5-epimerase: rmlC (LRC_01140).
(4) dTDP-4-dehydro-beta-L-rhamnose => dTDP-L-rhamnose. dTDP-L-rhamnose + NADP+ <=> dTDP-4-dehydro-beta-L-rhamnose + NADPH + H+ (R02777, EC 1.1.1.133). Catalysed by dTDP-4-dehydrorhamnose reductase: rmlD (LRC_01130).

[Further reactions]
D-Glucose 1-phosphate <=> D-Glucose 6-phosphate (R08639, EC 5.4.2.2). Catalysed by phosphoglucomutase: LRC_06250.
1D-myo-Inositol 3-phosphate => myo-Inositol. 1D-myo-Inositol 3-phosphate + H2O <=> myo-Inositol + Orthophosphate (R01187, EC 3.1.3.25). Catalysed by myo-inositol-1(or 4)-monophosphatase: suhB (LRC_12680).
D-Glucose => D-Glucose 6-phosphate. ATP + D-Glucose <=> ADP + D-Glucose 6-phosphate (R00299, EC 2.7.1.2). Catalysed by glucokinase: glcA (LRC_12350).

[Modules complete in this genome]
dTDP-L-Rha biosynthesis, Glc-1P => dTDP-L-Rha (M00793)
